Pantothenate/CoA biosynthesis in Leptogranulimonas caecicola TOC12

Genome GCF_023168405.1 (Actinomycetota); 4 of 13 orthologous groups present.

- CoaA, Pantothenate kinase (COG1072; EC 2.7.1.33): OR601_RS07120 (WP_265591517.1, 183 aa)
- CoaBC, Phosphopantothenoylcysteine synthetase (COG0452; EC 4.1.1.36;EC 6.3.2.5): OR601_RS03620 (WP_265592237.1, 430 aa)
- CoaD, Phosphopantetheine adenylyltransferase (COG0669; EC 2.7.7.3): OR601_RS03730 (WP_265592250.1, 180 aa)
- CoaE, Dephospho-CoA kinase (COG0237; EC 2.7.1.24): OR601_RS04435 (WP_265591154.1, 256 aa)
Not found in this genome: PanB (COG0413), PanE (COG1893), PanD (COG0853), GadA (COG0076), PanC (COG0414), aPPS (COG1701), PanK (COG5146), PoK (COG1829), CAB4 (COG1019)
